OMERI02G21410 targets
Oryza meridionalis, PlantRegMap

Method: promoter scan with the factor's binding motif, no further support

Genes with the motif in their promoter (462):
NCRNA_1062, NCRNA_1064, NCRNA_1067, NCRNA_1071, NCRNA_1223, NCRNA_1366, NCRNA_1379, NCRNA_1696, NCRNA_191, NCRNA_1913, NCRNA_2037, NCRNA_204, NCRNA_227, NCRNA_24, NCRNA_261, NCRNA_295, NCRNA_303, NCRNA_378, NCRNA_399, NCRNA_400, NCRNA_486, NCRNA_503, NCRNA_6721, NCRNA_6725, NCRNA_6825,
NCRNA_688, NCRNA_835, NCRNA_838, NCRNA_9, NCRNA_921, NCRNA_968, NCRNA_983, OMERI01G00140, OMERI01G01480, OMERI01G01590, OMERI01G02070, OMERI01G02120, OMERI01G02280, OMERI01G02920, OMERI01G03050, OMERI01G03160, OMERI01G03530, OMERI01G03860, OMERI01G04620, OMERI01G04630, OMERI01G05310, OMERI01G05330, OMERI01G05700, OMERI01G07120, OMERI01G08410,
OMERI01G08810, OMERI01G09100, OMERI01G10750, OMERI01G11390, OMERI01G12520, OMERI01G12560, OMERI01G15560, OMERI01G16600, OMERI01G17360, OMERI01G17590, OMERI01G17600, OMERI01G17610, OMERI01G18970, OMERI01G19720, OMERI01G19860, OMERI01G20510, OMERI01G21180, OMERI01G21260, OMERI01G21480, OMERI01G22410, OMERI01G23130, OMERI01G23280, OMERI01G27120, OMERI01G27240, OMERI01G28780,
OMERI01G28790, OMERI01G30920, OMERI01G31310, OMERI01G31840, OMERI01G31850, OMERI01G32130, OMERI01G32380, OMERI01G32470, OMERI01G32780, OMERI01G33290, OMERI01G33470, OMERI01G33690, OMERI01G35570, OMERI01G35980, OMERI01G36640, OMERI01G40100, OMERI01G41080, OMERI02G00780, OMERI02G02290, OMERI02G02900, OMERI02G03790, OMERI02G04300, OMERI02G04600, OMERI02G04620, OMERI02G06280,
OMERI02G06410, OMERI02G06640, OMERI02G06740, OMERI02G07200, OMERI02G07540, OMERI02G08040, OMERI02G08200, OMERI02G09250, OMERI02G09500, OMERI02G09520, OMERI02G10650, OMERI02G12890, OMERI02G13550, OMERI02G13710, OMERI02G13780, OMERI02G13800, OMERI02G14190, OMERI02G14820, OMERI02G15520, OMERI02G16800, OMERI02G17500, OMERI02G18870, OMERI02G19300, OMERI02G19310, OMERI02G19530,
OMERI02G21540, OMERI02G22760, OMERI02G22770, OMERI02G22850, OMERI02G22980, OMERI02G23220, OMERI02G24740, OMERI02G25830, OMERI02G26250, OMERI02G26940, OMERI02G27530, OMERI02G28300, OMERI02G29420, OMERI02G29700, OMERI02G30320, OMERI02G31490, OMERI02G31880, OMERI02G31930, OMERI02G32000, OMERI02G32120, OMERI02G35770, OMERI02G36250, OMERI03G02400, OMERI03G03600, OMERI03G03720,
OMERI03G04160, OMERI03G05250, OMERI03G05580, OMERI03G06120, OMERI03G06330, OMERI03G07490, OMERI03G07500, OMERI03G08000, OMERI03G08880, OMERI03G09420, OMERI03G09730, OMERI03G09780, OMERI03G12910, OMERI03G13170, OMERI03G14750, OMERI03G15370, OMERI03G15560, OMERI03G16160, OMERI03G17620, OMERI03G17630, OMERI03G17800, OMERI03G17830, OMERI03G18220, OMERI03G18630, OMERI03G19700,
OMERI03G20090, OMERI03G20320, OMERI03G24050, OMERI03G25770, OMERI03G26880, OMERI03G27400, OMERI03G28340, OMERI03G28600, OMERI03G28860, OMERI03G29050, OMERI03G29480, OMERI03G29500, OMERI03G30230, OMERI03G31940, OMERI03G33840, OMERI03G35290, OMERI03G35350, OMERI03G36140, OMERI03G36150, OMERI03G36300, OMERI04G00590, OMERI04G00730, OMERI04G01210, OMERI04G03600, OMERI04G05040,
OMERI04G05070, OMERI04G05560, OMERI04G06140, OMERI04G06300, OMERI04G07150, OMERI04G07880, OMERI04G08950, OMERI04G09800, OMERI04G10430, OMERI04G11450, OMERI04G12840, OMERI04G13520, OMERI04G14710, OMERI04G15170, OMERI04G15360, OMERI04G16260, OMERI04G19740, OMERI04G21340, OMERI04G21470, OMERI04G22040, OMERI04G22460, OMERI04G25360, OMERI05G00510, OMERI05G00660, OMERI05G02860,
OMERI05G04100, OMERI05G04630, OMERI05G05150, OMERI05G05630, OMERI05G06060, OMERI05G07220, OMERI05G08880, OMERI05G09230, OMERI05G09400, OMERI05G09440, OMERI05G09620, OMERI05G10160, OMERI05G10230, OMERI05G10430, OMERI05G10770, OMERI05G11100, OMERI05G11560, OMERI05G11670, OMERI05G11920, OMERI05G12310, OMERI05G12920, OMERI05G14820, OMERI05G14920, OMERI05G16900, OMERI05G17140,
OMERI05G17990, OMERI05G18500, OMERI05G18780, OMERI05G19150, OMERI05G22800, OMERI06G00200, OMERI06G01100, OMERI06G01510, OMERI06G01620, OMERI06G01830, OMERI06G02460, OMERI06G02780, OMERI06G05820, OMERI06G05850, OMERI06G05860, OMERI06G06100, OMERI06G06890, OMERI06G07150, OMERI06G07470, OMERI06G08400, OMERI06G08450, OMERI06G08590, OMERI06G09180, OMERI06G09200, OMERI06G09790,
OMERI06G10920, OMERI06G11120, OMERI06G11530, OMERI06G11880, OMERI06G12460, OMERI06G14250, OMERI06G14360, OMERI06G14420, OMERI06G14490, OMERI06G14720, OMERI06G15370, OMERI06G15460, OMERI06G15870, OMERI06G15980, OMERI06G16420, OMERI06G17270, OMERI06G17710, OMERI06G18630, OMERI06G18730, OMERI06G18840, OMERI06G18870, OMERI06G19300, OMERI06G19360, OMERI06G19430, OMERI06G19790,
OMERI06G21210, OMERI06G21260, OMERI06G21400, OMERI06G23080, OMERI06G23700, OMERI06G24560, OMERI06G24690, OMERI06G24920, OMERI06G25570, OMERI06G25830, OMERI06G26560, OMERI06G26740, OMERI06G27040, OMERI06G27160, OMERI07G00100, OMERI07G00830, OMERI07G01470, OMERI07G01730, OMERI07G01900, OMERI07G02070, OMERI07G02120, OMERI07G02990, OMERI07G03330, OMERI07G04650, OMERI07G05070,
OMERI07G06850, OMERI07G07170, OMERI07G07880, OMERI07G08830, OMERI07G11430, OMERI07G11590, OMERI07G12490, OMERI07G13190, OMERI07G13950, OMERI07G14310, OMERI07G14660, OMERI07G15320, OMERI07G15570, OMERI07G16590, OMERI07G16700, OMERI07G17850, OMERI07G21600, OMERI07G21700, OMERI07G22190, OMERI07G22480, OMERI07G22560, OMERI08G00100, OMERI08G00380, OMERI08G01450, OMERI08G02840,
OMERI08G04370, OMERI08G05130, OMERI08G05900, OMERI08G06300, OMERI08G06320, OMERI08G06490, OMERI08G07530, OMERI08G07580, OMERI08G08150, OMERI08G08530, OMERI08G08770, OMERI08G10790, OMERI08G11100, OMERI08G13650, OMERI08G14520, OMERI08G16150, OMERI08G16160, OMERI08G16230, OMERI08G16510, OMERI08G17270, OMERI08G17340, OMERI08G17740, OMERI08G18780, OMERI09G00190, OMERI09G00560,
OMERI09G01130, OMERI09G01750, OMERI09G02040, OMERI09G03630, OMERI09G03740, OMERI09G04780, OMERI09G05750, OMERI09G06470, OMERI09G07640, OMERI09G09200, OMERI09G11120, OMERI09G13210, OMERI09G13830, OMERI09G13870, OMERI10G00410, OMERI10G00430, OMERI10G01570, OMERI10G02890, OMERI10G02920, OMERI10G03600, OMERI10G06310, OMERI10G07060, OMERI10G08880, OMERI10G09760, OMERI10G09930,
OMERI10G10730, OMERI10G11040, OMERI10G11130, OMERI10G11620, OMERI10G11960, OMERI10G13120, OMERI10G14540, OMERI10G14880, OMERI11G00410, OMERI11G00830, OMERI11G00930, OMERI11G00940, OMERI11G01300, OMERI11G02260, OMERI11G02580, OMERI11G02690, OMERI11G02770, OMERI11G02860, OMERI11G03780, OMERI11G04200, OMERI11G04880, OMERI11G05750, OMERI11G06980, OMERI11G07450, OMERI11G10380,
OMERI11G11000, OMERI11G12050, OMERI11G12910, OMERI11G13000, OMERI11G13200, OMERI11G13710, OMERI11G14190, OMERI11G14570, OMERI11G15610, OMERI11G16500, OMERI11G16810, OMERI11G18820, OMERI12G00160, OMERI12G01230, OMERI12G01820, OMERI12G01970, OMERI12G02500, OMERI12G03760, OMERI12G03890, OMERI12G04430, OMERI12G07350, OMERI12G07910, OMERI12G09080, OMERI12G09360, OMERI12G11400,
OMERI12G11560, OMERI12G12110, psbA, TRNA_130, TRNA_132, TRNA_221, TRNA_230, TRNA_293, TRNA_341, TRNA_449, TRNA_455, TRNA_532
